Amino acid metabolism > degradation > threonine > threonine dehydratase
Eucalyptus grandis, MapMan bin assignment (PLAZA 5.0)

Identifier: 4.2.5.2
Parent bin: Amino acid metabolism > degradation > threonine

Genes assigned to this bin (2):
- Eucgr.A01589
- LOC104456072 (threonine dehydratase biosynthetic, chloroplastic)
